# Nudt4
Organism: Mus musculus (translated from human by orthology)
Identifier: Q8R2U6
Protein name: Diphosphoinositol polyphosphate phosphohydrolase 2

Regulation collected from pathway and interaction resources:
- Signalling regulators without a cited paper, each activates Nudt4: Dyrk2, Fgfr2, Npr2, Yes1 [Wang]